# Amino acid metabolism > degradation > branched-chain amino acid > leucine > methylglutaconyl-CoA hydratase

Organism: Aquilegia oxysepala
Source: MapMan bin assignment (PLAZA 5.0)

Genes assigned to this bin (1):
- Aqoxy3G02723

Identifier: 4.2.7.5.3
Parent bin: Amino acid metabolism > degradation > branched-chain amino acid > leucine
